Pathway: Chloroalkane and chloroalkene degradation - Stanieria cyanosphaera
KEGG pathway scs00625
Organism: Stanieria cyanosphaera (Prokaryotes > Bacteria > Cyanobacteriota > Stanieria)
Genes are placed on KEGG's reference pathway by orthology. The organism may not use every step.
Class: Metabolism > Xenobiotics biodegradation and metabolism

Reactions:
  Chloroacetic acid => Glycolate. Chloroacetic acid + H2O <=> Glycolate + Hydrochloric acid (R05287, EC 3.8.1.3). Catalysed by haloacetate dehalogenase: Sta7437_1539.
  trans-3-Chloro-2-propene-1-ol => trans-3-Chloroallyl aldehyde. trans-3-Chloro-2-propene-1-ol + NAD+ <=> trans-3-Chloroallyl aldehyde + NADH + H+ (R05233, EC 1.1.1.1). Catalysed by S-(hydroxymethyl)glutathione dehydrogenase / alcohol dehydrogenase: Sta7437_3535; acetaldehyde dehydrogenase / alcohol dehydrogenase: Sta7437_3319; alcohol dehydrogenase, propanol-preferring: Sta7437_3502.
  cis-3-Chloro-2-propene-1-ol => cis-3-Chloroallyl aldehyde. cis-3-Chloro-2-propene-1-ol + NAD+ <=> cis-3-Chloroallyl aldehyde + NADH + H+ (R05234, EC 1.1.1.1). Catalysed by S-(hydroxymethyl)glutathione dehydrogenase / alcohol dehydrogenase: Sta7437_3535; acetaldehyde dehydrogenase / alcohol dehydrogenase: Sta7437_3319; alcohol dehydrogenase, propanol-preferring: Sta7437_3502.
